2-deoxy-D-ribose 1-phosphate degradation in Actinomyces ruminicola

Class: Carbohydrate degradation. Proteins placed by automatic annotation (unreviewed entries).

Sub-pathway: D-glyceraldehyde 3-phosphate and acetaldehyde from 2-deoxy-alpha-D-ribose 1-phosphate
Step 2 of 2: deoxyribose-phosphate aldolase (EC 4.1.2.4). Genes: deoC (SAMN05216355_104124, A0A1H0BN33)
  2-deoxy-D-ribose 5-phosphate = D-glyceraldehyde 3-phosphate + acetaldehyde [RHEA:12821]
